A KEGG organism pathway
Organism: Trichoderma asperellum (Eukaryotes > Fungi > Ascomycetes > Sordariomycetes)
The steps and any description are KEGG's general ones. This genome's genes are matched to them by orthology.

## Reactions
  Phosphatidylcholine <=> Arachidonate. Phosphatidylcholine + H2O <=> 1-Acyl-sn-glycero-3-phosphocholine + Arachidonate (R01317, EC 3.1.1.4). Catalysed by TAG lipase / steryl ester hydrolase / phospholipase A2 / LPA acyltransferase: TrAFT101_005467 (36617034); cytosolic phospholipase A2: TrAFT101_001377 (36613410).
  Leukotriene A4 => Leukotriene B4. Leukotriene A4 + H2O <=> Leukotriene B4 (R03057, EC 3.3.2.6). Catalysed by leukotriene-A4 hydrolase: TrAFT101_006993 (36615246).

This pathway is Arachidonic acid metabolism - Trichoderma asperellum.
KEGG pathway tasp00590
Class: Metabolism > Lipid metabolism
